Pathway: Autophagy - other - Paracoccidioides lutzii Pb01
KEGG pathway pbl04136
Organism: Paracoccidioides lutzii Pb01 (Eukaryotes > Fungi > Ascomycetes > Eurotiomycetes)
Genes are placed on KEGG's reference pathway by orthology. The organism may not use every step.
Only part of this genome's gene assignments is listed here.
Class: Cellular Processes > Transport and catabolism

[Interactions and regulation (reference wiring, genes placed by orthology)]
  PAAG_01410 [MTOR] inhibits the complex of PAAG_03282 [ULK2] + PAAG_01255 [ATG13] by phosphorylation.
  PAAG_03282 [ULK2] activates PAAG_01255 [ATG13].
  PAAG_05129 [PPP2C] inhibits the complex of PAAG_03282 [ULK2] + PAAG_01255 [ATG13] by dephosphorylation.
  PAAG_04060 [PIK3C3] activates 1-Phosphatidyl-D-myo-inositol by phosphorylation.
  PAAG_06449 [ATG5] indirectly activates PAAG_08012 [GABARAP].

[Genes]
  PAAG_04060: phosphatidylinositol 3-kinase vps34 [K00914; EC 2.7.1.137]
  PAAG_05129: serine\/threonine protein phosphatase 2A [K04382; EC 3.1.3.16]
  PAAG_01410: phosphatidylinositol 3-kinase tor2 [K07203; EC 2.7.11.1]
  PAAG_03282: autophagy-related protein 1 [K08269; EC 2.7.11.1]
  PAAG_01255: autophagy-related protein 13 [K08331]
  PAAG_03956 (PAAG_11780): VPS15 protein kinase [K08333; EC 2.7.11.1]
  PAAG_06449: autophagy-related protein 5 [K08339]
  PAAG_08012: Microtubule associated protein [K08341]
  PAAG_02409: WD repeat domain phosphoinositide-interacting protein [K17908]
